A KEGG organism pathway
Organism: Ligilactobacillus faecis (Prokaryotes > Bacteria > Bacilli > Ligilactobacillus)
Genes are placed on KEGG's reference pathway by orthology. The organism may not use every step.

## Reaction sequence 1
(1) Acetyl-[acyl-carrier protein] + Malonyl-[acyl-carrier protein] => Acetoacetyl-[acp]. Acetyl-[acyl-carrier protein] + Malonyl-[acyl-carrier protein] <=> Acetoacetyl-[acp] + CO2 + Acyl-carrier protein (R04355, EC 2.3.1.179). Catalysed by 3-oxoacyl-[acyl-carrier-protein] synthase II: fabF (QFX10_08630).
(2) Acetoacetyl-[acp] <=> (3R)-3-Hydroxybutanoyl-[acyl-carrier protein]. (3R)-3-Hydroxybutanoyl-[acyl-carrier protein] + NADP+ <=> Acetoacetyl-[acp] + NADPH + H+ (R04533, EC 1.1.1.100). Catalysed by 3-oxoacyl-[acyl-carrier protein] reductase: QFX10_02970, QFX10_07600, fabG (QFX10_08625).
(3) (3R)-3-Hydroxybutanoyl-[acyl-carrier protein] <=> But-2-enoyl-[acyl-carrier protein]. (3R)-3-Hydroxybutanoyl-[acyl-carrier protein] <=> But-2-enoyl-[acyl-carrier protein] + H2O (R04428, EC 4.2.1.59). Catalysed by 3-hydroxyacyl-[acyl-carrier-protein] dehydratase: fabZ (QFX10_08600), QFX10_08640.
(4) But-2-enoyl-[acyl-carrier protein] <=> Butyryl-[acp]. Butyryl-[acp] + NAD+ <=> But-2-enoyl-[acyl-carrier protein] + NADH + H+ (R04429, EC 1.3.1.9). Catalysed by enoyl-[acyl-carrier protein] reductase I: fabI (QFX10_08660). Alternatively: Butyryl-[acp] + NADP+ <=> But-2-enoyl-[acyl-carrier protein] + NADPH + H+ (R04430, EC 1.3.1.10). Catalysed by enoyl-[acyl-carrier protein] reductase I: fabI.
(5) Butyryl-[acp] + Malonyl-[acyl-carrier protein] => 3-Oxohexanoyl-[acp]. Butyryl-[acp] + Malonyl-[acyl-carrier protein] <=> 3-Oxohexanoyl-[acp] + CO2 + Acyl-carrier protein (R04952, EC 2.3.1.179). Catalysed by 3-oxoacyl-[acyl-carrier-protein] synthase II: fabF.
(6) 3-Oxohexanoyl-[acp] <=> (3R)-3-Hydroxyhexanoyl-[acyl-carrier protein]. (3R)-3-Hydroxyhexanoyl-[acyl-carrier protein] + NADP+ <=> 3-Oxohexanoyl-[acp] + NADPH + H+ (R04953, EC 1.1.1.100). Catalysed by 3-oxoacyl-[acyl-carrier protein] reductase: QFX10_02970, QFX10_07600, fabG.
(7) (3R)-3-Hydroxyhexanoyl-[acyl-carrier protein] <=> trans-Hex-2-enoyl-[acp]. (3R)-3-Hydroxyhexanoyl-[acyl-carrier protein] <=> trans-Hex-2-enoyl-[acp] + H2O (R04954, EC 4.2.1.59). Catalysed by 3-hydroxyacyl-[acyl-carrier-protein] dehydratase: fabZ, QFX10_08640.
(8) trans-Hex-2-enoyl-[acp] <=> Hexanoyl-[acp]. Hexanoyl-[acp] + NAD+ <=> trans-Hex-2-enoyl-[acp] + NADH + H+ (R04955, EC 1.3.1.9). Catalysed by enoyl-[acyl-carrier protein] reductase I: fabI. Alternatively: Hexanoyl-[acp] + NADP+ <=> trans-Hex-2-enoyl-[acp] + NADPH + H+ (R04956, EC 1.3.1.10). Catalysed by enoyl-[acyl-carrier protein] reductase I: fabI.
(9) Hexanoyl-[acp] + Malonyl-[acyl-carrier protein] => 3-Oxooctanoyl-[acp]. Hexanoyl-[acp] + Malonyl-[acyl-carrier protein] <=> 3-Oxooctanoyl-[acp] + CO2 + Acyl-carrier protein (R04957, EC 2.3.1.179). Catalysed by 3-oxoacyl-[acyl-carrier-protein] synthase II: fabF.
(10) 3-Oxooctanoyl-[acp] <=> (3R)-3-Hydroxyoctanoyl-[acyl-carrier protein]. (3R)-3-Hydroxyoctanoyl-[acyl-carrier protein] + NADP+ <=> 3-Oxooctanoyl-[acp] + NADPH + H+ (R04536, EC 1.1.1.100). Catalysed by 3-oxoacyl-[acyl-carrier protein] reductase: QFX10_02970, QFX10_07600, fabG.
(11) (3R)-3-Hydroxyoctanoyl-[acyl-carrier protein] <=> trans-Oct-2-enoyl-[acp]. (3R)-3-Hydroxyoctanoyl-[acyl-carrier protein] <=> trans-Oct-2-enoyl-[acp] + H2O (R04537, EC 4.2.1.59). Catalysed by 3-hydroxyacyl-[acyl-carrier-protein] dehydratase: fabZ, QFX10_08640.
(12) trans-Oct-2-enoyl-[acp] <=> Octanoyl-[acp]. Octanoyl-[acp] + NAD+ <=> trans-Oct-2-enoyl-[acp] + NADH + H+ (R04958, EC 1.3.1.9). Catalysed by enoyl-[acyl-carrier protein] reductase I: fabI. Alternatively: Octanoyl-[acp] + NADP+ <=> trans-Oct-2-enoyl-[acp] + NADPH + H+ (R04959, EC 1.3.1.10). Catalysed by enoyl-[acyl-carrier protein] reductase I: fabI.
(13) Octanoyl-[acp] + Malonyl-[acyl-carrier protein] => 3-Oxodecanoyl-[acp]. Octanoyl-[acp] + Malonyl-[acyl-carrier protein] <=> 3-Oxodecanoyl-[acp] + CO2 + Acyl-carrier protein (R04960, EC 2.3.1.179). Catalysed by 3-oxoacyl-[acyl-carrier-protein] synthase II: fabF.
(14) 3-Oxodecanoyl-[acp] <=> (3R)-3-Hydroxydecanoyl-[acyl-carrier protein]. (3R)-3-Hydroxydecanoyl-[acyl-carrier protein] + NADP+ <=> 3-Oxodecanoyl-[acp] + NADPH (R04534, EC 1.1.1.100). Catalysed by 3-oxoacyl-[acyl-carrier protein] reductase: QFX10_02970, QFX10_07600, fabG.
(15) (3R)-3-Hydroxydecanoyl-[acyl-carrier protein] <=> trans-Dec-2-enoyl-[acp]. (3R)-3-Hydroxydecanoyl-[acyl-carrier protein] <=> trans-Dec-2-enoyl-[acp] + H2O (R04535, EC 4.2.1.59). Catalysed by 3-hydroxyacyl-[acyl-carrier-protein] dehydratase: fabZ, QFX10_08640.
(16) trans-Dec-2-enoyl-[acp] <=> Decanoyl-[acp]. Decanoyl-[acp] + NAD+ <=> trans-Dec-2-enoyl-[acp] + NADH + H+ (R04961, EC 1.3.1.9). Catalysed by enoyl-[acyl-carrier protein] reductase I: fabI. Alternatively: Decanoyl-[acp] + NADP+ <=> trans-Dec-2-enoyl-[acp] + NADPH + H+ (R04962, EC 1.3.1.10). Catalysed by enoyl-[acyl-carrier protein] reductase I: fabI.
(17) Decanoyl-[acp] + Malonyl-[acyl-carrier protein] => 3-Oxododecanoyl-[acp]. Decanoyl-[acp] + Malonyl-[acyl-carrier protein] <=> 3-Oxododecanoyl-[acp] + CO2 + Acyl-carrier protein (R04963, EC 2.3.1.179). Catalysed by 3-oxoacyl-[acyl-carrier-protein] synthase II: fabF.
(18) 3-Oxododecanoyl-[acp] <=> (3R)-3-Hydroxydodecanoyl-[acyl-carrier protein]. (3R)-3-Hydroxydodecanoyl-[acyl-carrier protein] + NADP+ <=> 3-Oxododecanoyl-[acp] + NADPH + H+ (R04964, EC 1.1.1.100). Catalysed by 3-oxoacyl-[acyl-carrier protein] reductase: QFX10_02970, QFX10_07600, fabG.
(19) (3R)-3-Hydroxydodecanoyl-[acyl-carrier protein] <=> trans-Dodec-2-enoyl-[acp]. (3R)-3-Hydroxydodecanoyl-[acyl-carrier protein] <=> trans-Dodec-2-enoyl-[acp] + H2O (R04965, EC 4.2.1.59). Catalysed by 3-hydroxyacyl-[acyl-carrier-protein] dehydratase: fabZ, QFX10_08640.
(20) trans-Dodec-2-enoyl-[acp] <=> Dodecanoyl-[acyl-carrier protein]. Dodecanoyl-[acyl-carrier protein] + NAD+ <=> trans-Dodec-2-enoyl-[acp] + NADH + H+ (R04724, EC 1.3.1.9). Catalysed by enoyl-[acyl-carrier protein] reductase I: fabI. Alternatively: Dodecanoyl-[acyl-carrier protein] + NADP+ <=> trans-Dodec-2-enoyl-[acp] + NADPH + H+ (R04725, EC 1.3.1.10). Catalysed by enoyl-[acyl-carrier protein] reductase I: fabI.
(21) Dodecanoyl-[acyl-carrier protein] + Malonyl-[acyl-carrier protein] => 3-Oxotetradecanoyl-[acp]. Dodecanoyl-[acyl-carrier protein] + Malonyl-[acyl-carrier protein] <=> 3-Oxotetradecanoyl-[acp] + CO2 + Acyl-carrier protein (R04726, EC 2.3.1.179). Catalysed by 3-oxoacyl-[acyl-carrier-protein] synthase II: fabF.
(22) 3-Oxotetradecanoyl-[acp] <=> (3R)-3-Hydroxytetradecanoyl-[acyl-carrier protein]. (3R)-3-Hydroxytetradecanoyl-[acyl-carrier protein] + NADP+ <=> 3-Oxotetradecanoyl-[acp] + NADPH + H+ (R04566, EC 1.1.1.100). Catalysed by 3-oxoacyl-[acyl-carrier protein] reductase: QFX10_02970, QFX10_07600, fabG.
(23) (3R)-3-Hydroxytetradecanoyl-[acyl-carrier protein] <=> trans-Tetradec-2-enoyl-[acp]. (3R)-3-Hydroxytetradecanoyl-[acyl-carrier protein] <=> trans-Tetradec-2-enoyl-[acp] + H2O (R04568, EC 4.2.1.59). Catalysed by 3-hydroxyacyl-[acyl-carrier-protein] dehydratase: fabZ, QFX10_08640.
(24) trans-Tetradec-2-enoyl-[acp] <=> Tetradecanoyl-[acp]. Tetradecanoyl-[acp] + NAD+ <=> trans-Tetradec-2-enoyl-[acp] + NADH + H+ (R04966, EC 1.3.1.9). Catalysed by enoyl-[acyl-carrier protein] reductase I: fabI. Alternatively: Tetradecanoyl-[acp] + NADP+ <=> trans-Tetradec-2-enoyl-[acp] + NADPH + H+ (R04967, EC 1.3.1.10). Catalysed by enoyl-[acyl-carrier protein] reductase I: fabI.
(25) Tetradecanoyl-[acp] + Malonyl-[acyl-carrier protein] => 3-Oxohexadecanoyl-[acp]. Tetradecanoyl-[acp] + Malonyl-[acyl-carrier protein] <=> 3-Oxohexadecanoyl-[acp] + CO2 + Acyl-carrier protein (R04968, EC 2.3.1.179). Catalysed by 3-oxoacyl-[acyl-carrier-protein] synthase II: fabF.
(26) 3-Oxohexadecanoyl-[acp] <=> (3R)-3-Hydroxypalmitoyl-[acyl-carrier protein]. (3R)-3-Hydroxypalmitoyl-[acyl-carrier protein] + NADP+ <=> 3-Oxohexadecanoyl-[acp] + NADPH + H+ (R04543, EC 1.1.1.100). Catalysed by 3-oxoacyl-[acyl-carrier protein] reductase: QFX10_02970, QFX10_07600, fabG.
(27) (3R)-3-Hydroxypalmitoyl-[acyl-carrier protein] <=> trans-Hexadec-2-enoyl-[acp]. (3R)-3-Hydroxypalmitoyl-[acyl-carrier protein] <=> trans-Hexadec-2-enoyl-[acp] + H2O (R04544, EC 4.2.1.59). Catalysed by 3-hydroxyacyl-[acyl-carrier-protein] dehydratase: fabZ, QFX10_08640.
(28) trans-Hexadec-2-enoyl-[acp] <=> Hexadecanoyl-[acp]. Hexadecanoyl-[acp] + NAD+ <=> trans-Hexadec-2-enoyl-[acp] + NADH + H+ (R04969, EC 1.3.1.9). Catalysed by enoyl-[acyl-carrier protein] reductase I: fabI. Alternatively: Hexadecanoyl-[acp] + NADP+ <=> trans-Hexadec-2-enoyl-[acp] + NADPH + H+ (R04970, EC 1.3.1.10). Catalysed by enoyl-[acyl-carrier protein] reductase I: fabI.

## Reaction sequence 2 (genes listed for only part of it)
(1) Acetyl-CoA <=> Malonyl-CoA. ATP + Acetyl-CoA + HCO3- <=> ADP + Orthophosphate + Malonyl-CoA (R00742, EC 6.4.1.2). Catalysed by acetyl-CoA carboxylase, biotin carboxylase subunit: accC (QFX10_00365), accC (QFX10_08645); acetyl-CoA carboxylase carboxyl transferase subunit alpha: accA (QFX10_00355), QFX10_08655; acetyl-CoA carboxylase carboxyl transferase subunit beta: accD (QFX10_00360), QFX10_08650; acetyl-CoA carboxylase biotin carboxyl carrier protein: QFX10_00370, QFX10_08635.
(2) Malonyl-CoA => Malonyl-[acyl-carrier protein]. Malonyl-CoA + Acyl-carrier protein <=> CoA + Malonyl-[acyl-carrier protein] (R01626, EC 2.3.1.39). Catalysed by [acyl-carrier-protein] S-malonyltransferase: QFX10_08620.
(3) From the substrate of step 1: Acetyl-CoA => Acetyl-[acyl-carrier protein]. Reaction R01624. No gene is listed for this step.
(4) Acetyl-[acyl-carrier protein] + Malonyl-[acyl-carrier protein] => Acetoacetyl-[acp]. Reaction R04355 (fabF), as in step 1 of reaction sequence 1.
- Alternative to steps 3-4: Acetyl-CoA + Malonyl-[acyl-carrier protein] => Acetoacetyl-[acp]. Acetyl-CoA + Malonyl-[acyl-carrier protein] <=> Acetoacetyl-[acp] + CoA + CO2 (R10707, EC 2.3.1.180). Catalysed by 3-oxoacyl-[acyl-carrier-protein] synthase III: QFX10_05545, QFX10_08610.

## Further reactions
- Acyl-[acyl-carrier protein] + Malonyl-[acyl-carrier protein] => 3-Oxoacyl-[acyl-carrier protein]. Acyl-[acyl-carrier protein] + Malonyl-[acyl-carrier protein] <=> 3-Oxoacyl-[acyl-carrier protein] + CO2 + Acyl-carrier protein (R02768, EC 2.3.1.179). Catalysed by 3-oxoacyl-[acyl-carrier-protein] synthase II: fabF.
- 3-Oxoacyl-[acyl-carrier protein] <=> (3R)-3-Hydroxyacyl-[acyl-carrier protein]. (3R)-3-Hydroxyacyl-[acyl-carrier protein] + NADP+ <=> 3-Oxoacyl-[acyl-carrier protein] + NADPH + H+ (R02767, EC 1.1.1.100). Catalysed by 3-oxoacyl-[acyl-carrier protein] reductase: QFX10_02970, QFX10_07600, fabG.
- (3R)-3-Hydroxyacyl-[acyl-carrier protein] <=> trans-2,3-Dehydroacyl-[acyl-carrier protein]. (3R)-3-Hydroxyacyl-[acyl-carrier protein] <=> trans-2,3-Dehydroacyl-[acyl-carrier protein] + H2O (R10208, EC 4.2.1.59). Catalysed by 3-hydroxyacyl-[acyl-carrier-protein] dehydratase: fabZ, QFX10_08640.
- trans-2,3-Dehydroacyl-[acyl-carrier protein] <=> Acyl-[acyl-carrier protein]. Acyl-[acyl-carrier protein] + NAD+ <=> trans-2,3-Dehydroacyl-[acyl-carrier protein] + NADH + H+ (R01403, EC 1.3.1.9). Catalysed by enoyl-[acyl-carrier protein] reductase I: fabI.
- trans-2,3-Dehydroacyl-[acyl-carrier protein] <=> Acyl-[acyl-carrier protein]. Acyl-[acyl-carrier protein] + NADP+ <=> trans-2,3-Dehydroacyl-[acyl-carrier protein] + NADPH + H+ (R01404, EC 1.3.1.10). Catalysed by enoyl-[acyl-carrier protein] reductase I: fabI.
- Hexadecanoyl-[acp] + Malonyl-[acyl-carrier protein] => 3-Oxostearoyl-[acp]. Hexadecanoyl-[acp] + Malonyl-[acyl-carrier protein] <=> 3-Oxostearoyl-[acp] + Acyl-carrier protein + CO2 (R07762, EC 2.3.1.179). Catalysed by 3-oxoacyl-[acyl-carrier-protein] synthase II: fabF.
- 3-Oxostearoyl-[acp] <=> (3R)-3-Hydroxyoctadecanoyl-[acyl-carrier protein]. 3-Oxostearoyl-[acp] + NADPH + H+ <=> (3R)-3-Hydroxyoctadecanoyl-[acyl-carrier protein] + NADP+ (R07763, EC 1.1.1.100). Catalysed by 3-oxoacyl-[acyl-carrier protein] reductase: QFX10_02970, QFX10_07600, fabG.
- (3R)-3-Hydroxyoctadecanoyl-[acyl-carrier protein] <=> (2E)-Octadecenoyl-[acp]. (3R)-3-Hydroxyoctadecanoyl-[acyl-carrier protein] <=> (2E)-Octadecenoyl-[acp] + H2O (R07764, EC 2.3.1.-, 4.2.1.-). Catalysed by 3-hydroxyacyl-[acyl-carrier-protein] dehydratase: fabZ, QFX10_08640.
- (2E)-Octadecenoyl-[acp] <=> Octadecanoyl-[acyl-carrier protein]. (2E)-Octadecenoyl-[acp] + NADH + H+ <=> Octadecanoyl-[acyl-carrier protein] + NAD+ (R07765, EC 1.3.1.9). Catalysed by enoyl-[acyl-carrier protein] reductase I: fabI.

## Other genes on the map
- QFX10_08615: acyl carrier protein [K02078]
- acpP (QFX10_09285): acyl carrier protein [K02078]

The pathway described above: Fatty acid biosynthesis - Ligilactobacillus faecis
KEGG pathway lfd00061
Class: Metabolism > Lipid metabolism

## Modules complete in this genome
- Fatty acid biosynthesis, initiation (M00082)
- Fatty acid biosynthesis, elongation (M00083)
